A KEGG organism pathway
Organism: Talaromyces marneffei (Eukaryotes > Fungi > Ascomycetes > Eurotiomycetes)
Genes are placed on KEGG's reference pathway by orthology. The organism may not use every step.

[Reaction sequence 1]
1) Pyruvate => (S)-2-Acetolactate. (S)-2-Acetolactate + CO2 <=> 2 Pyruvate (R00226, EC 2.2.1.6). Catalysed by acetolactate synthase I/II/III large subunit: EYB26_000493; acetolactate synthase I/III small subunit: EYB26_001165.
2) (S)-2-Acetolactate <=> 3-Hydroxy-3-methyl-2-oxobutanoic acid (R05071, EC 1.1.1.86). Catalysed by ketol-acid reductoisomerase: EYB26_009943.
3) 3-Hydroxy-3-methyl-2-oxobutanoic acid <=> (R)-2,3-Dihydroxy-3-methylbutanoate. (R)-2,3-Dihydroxy-3-methylbutanoate + NADP+ <=> 3-Hydroxy-3-methyl-2-oxobutanoic acid + NADPH + H+ (R04440, EC 1.1.1.86). Catalysed by ketol-acid reductoisomerase: EYB26_009943.
  Alternative to steps 2-3: (S)-2-Acetolactate => (R)-2,3-Dihydroxy-3-methylbutanoate. (R)-2,3-Dihydroxy-3-methylbutanoate + NADP+ <=> (S)-2-Acetolactate + NADPH + H+ (R04439, EC 1.1.1.86). Catalysed by ketol-acid reductoisomerase: EYB26_009943.
4) (R)-2,3-Dihydroxy-3-methylbutanoate => 3-Methyl-2-oxobutanoic acid. (R)-2,3-Dihydroxy-3-methylbutanoate <=> 3-Methyl-2-oxobutanoic acid + H2O (R04441, EC 4.2.1.9). Catalysed by dihydroxy-acid dehydratase: EYB26_008133, EYB26_000680.
5) 3-Methyl-2-oxobutanoic acid => L-Valine. L-Valine + 2-Oxoglutarate <=> 3-Methyl-2-oxobutanoic acid + L-Glutamate (R01214, EC 2.6.1.42). Catalysed by branched-chain amino acid aminotransferase: EYB26_001202, EYB26_004070, EYB26_005028, EYB26_009381.
6) New starting compound: 2-Oxobutanoate => (S)-2-Aceto-2-hydroxybutanoate. Pyruvate + 2-Oxobutanoate <=> (S)-2-Aceto-2-hydroxybutanoate + CO2 (R08648, EC 2.2.1.6). Catalysed by acetolactate synthase I/II/III large subunit: EYB26_000493; acetolactate synthase I/III small subunit: EYB26_001165.
7) (S)-2-Aceto-2-hydroxybutanoate <=> (R)-3-Hydroxy-3-methyl-2-oxopentanoate (R05069, EC 1.1.1.86). Catalysed by ketol-acid reductoisomerase: EYB26_009943.
8) (R)-3-Hydroxy-3-methyl-2-oxopentanoate <=> (R)-2,3-Dihydroxy-3-methylpentanoate. (R)-2,3-Dihydroxy-3-methylpentanoate + NADP+ <=> (R)-3-Hydroxy-3-methyl-2-oxopentanoate + NADPH + H+ (R05068, EC 1.1.1.86). Catalysed by ketol-acid reductoisomerase: EYB26_009943.
9) (R)-2,3-Dihydroxy-3-methylpentanoate => (S)-3-Methyl-2-oxopentanoic acid. (R)-2,3-Dihydroxy-3-methylpentanoate <=> (S)-3-Methyl-2-oxopentanoic acid + H2O (R05070, EC 4.2.1.9). Catalysed by dihydroxy-acid dehydratase: EYB26_008133, EYB26_000680.
10) (S)-3-Methyl-2-oxopentanoic acid => L-Isoleucine. L-Isoleucine + 2-Oxoglutarate <=> (S)-3-Methyl-2-oxopentanoic acid + L-Glutamate (R02199, EC 2.6.1.42). Catalysed by branched-chain amino acid aminotransferase: EYB26_001202, EYB26_004070, EYB26_005028, EYB26_009381.

[Reaction sequence 2]
1) 3-Methyl-2-oxobutanoic acid + Acetyl-CoA => alpha-Isopropylmalate. alpha-Isopropylmalate + CoA <=> Acetyl-CoA + 3-Methyl-2-oxobutanoic acid + H2O (R01213, EC 2.3.3.13). Catalysed by 2-isopropylmalate synthase: EYB26_006041.
2) alpha-Isopropylmalate <=> (2R,3S)-3-Isopropylmalate. alpha-Isopropylmalate <=> 2-Isopropylmaleate + H2O (R03968, EC 4.2.1.33). Catalysed by 3-isopropylmalate dehydratase: EYB26_003577. Then: (2R,3S)-3-Isopropylmalate <=> 2-Isopropylmaleate + H2O (R04001, EC 4.2.1.33). Catalysed by 3-isopropylmalate dehydratase: EYB26_003577.
3) (2R,3S)-3-Isopropylmalate => 4-Methyl-2-oxopentanoate. (2R,3S)-3-Isopropylmalate + NAD+ <=> (2S)-2-Isopropyl-3-oxosuccinate + NADH + H+ (R04426, EC 1.1.1.85). Catalysed by 3-isopropylmalate dehydrogenase: EYB26_002759. Then: 4-Methyl-2-oxopentanoate + CO2 <=> (2S)-2-Isopropyl-3-oxosuccinate (R01652). Non-enzymatic.

[Further reactions]
  L-Threonine => 2-Oxobutanoate. L-Threonine <=> 2-Oxobutanoate + Ammonia (R00996, EC 4.3.1.19). Catalysed by threonine dehydratase: EYB26_007079, EYB26_009942; L-serine/L-threonine ammonia-lyase: EYB26_000862, EYB26_007108.
  D-erythro-3-Methylmalate => 2-Oxobutanoate. 2-Oxobutanoate + CO2 + NADH + H+ <=> D-erythro-3-Methylmalate + NAD+ (R00994, EC 1.1.1.85). Catalysed by 3-isopropylmalate dehydrogenase: EYB26_002759.
  L-Leucine <=> 4-Methyl-2-oxopentanoate. L-Leucine + 2-Oxoglutarate <=> 4-Methyl-2-oxopentanoate + L-Glutamate (R01090, EC 2.6.1.42). Catalysed by branched-chain amino acid aminotransferase: EYB26_001202, EYB26_004070, EYB26_005028, EYB26_009381.

[Compounds on the reference map, across all species]
Pyruvate; Acetyl-CoA; 2-Oxobutanoate; L-Leucine; 3-Methyl-2-oxobutanoic acid; L-Valine; L-Threonine; 4-Methyl-2-oxopentanoate; L-Isoleucine; (S)-3-Methyl-2-oxopentanoic acid; 2-Methylmaleate; alpha-Isopropylmalate; (R)-2-Methylmalate; 2-Isopropylmaleate; 3-Hydroxy-3-methyl-2-oxobutanoic acid; (2S)-2-Isopropyl-3-oxosuccinate; (R)-2,3-Dihydroxy-3-methylbutanoate; (2R,3S)-3-Isopropylmalate; (S)-2-Aceto-2-hydroxybutanoate; (R)-2,3-Dihydroxy-3-methylpentanoate; (S)-2-Acetolactate; D-erythro-3-Methylmalate; (R)-3-Hydroxy-3-methyl-2-oxopentanoate

The pathway described above: Valine, leucine and isoleucine biosynthesis - Talaromyces marneffei
KEGG pathway tmf00290
Class: Metabolism > Amino acid metabolism

[Modules complete in this genome]
  Valine/isoleucine biosynthesis, pyruvate => valine / 2-oxobutanoate => isoleucine (M00019)
  Isoleucine biosynthesis, threonine => 2-oxobutanoate => isoleucine (M00570)
  Leucine biosynthesis, 2-oxoisovalerate => 2-oxoisocaproate (M00432)

[Related pathways]
  Glycine, serine and threonine metabolism; Valine, leucine and isoleucine degradation; Pyruvate metabolism
